Coenzyme A biosynthesis in Gossypium australe

Class: Cofactor biosynthesis. Proteins placed by automatic annotation (unreviewed entries).

Sub-pathway: CoA from (R)-pantothenate
Step 1 of 5: pantothenate kinase (EC 2.7.1.33). Genes: EPI10_026165 (A0A5B6W353)
  (R)-pantothenate + ATP = (R)-4'-phosphopantothenate + ADP + H(+) [RHEA:16373]
  (R)-4'-phosphopantetheine + H2O = (R)-pantetheine + phosphate [RHEA:68328]
  (R)-4'-phosphopantetheine sulfonate + H2O = (R)-pantetheine sulfonate + phosphate [RHEA:68336]
